MapMan bin: DNA damage response > homologous recombination repair (HR) > BRCC regulatory holo-complex > component BRCC45
Species: Arabidopsis thaliana
Database: MapMan bin assignment (MapMan store resource 532)
Identifier: 14.3.1.4
Parent bin: DNA damage response > homologous recombination repair (HR) > BRCC regulatory holo-complex

Genes assigned to this bin (1):
- AT5G42470 (BRCA1-A complex subunit BRE-like protein)
